A KEGG organism pathway
Organism: Rhizobium grahamii (Prokaryotes > Bacteria > Alphaproteobacteria > Rhizobium)
The steps and any description are KEGG's general ones. This genome's genes are matched to them by orthology.

Reactions:
1D-myo-Inositol 3-phosphate => myo-Inositol. 1D-myo-Inositol 3-phosphate + H2O <=> myo-Inositol + Orthophosphate (R01187, EC 3.1.3.25). Catalysed by myo-inositol-1(or 4)-monophosphatase: FZ934_01300, FZ934_13095, FZ934_21165, FZ934_22195.
Inositol 1-phosphate => myo-Inositol. Inositol 1-phosphate + H2O <=> myo-Inositol + Orthophosphate (R01185, EC 3.1.3.25). Catalysed by myo-inositol-1(or 4)-monophosphatase: FZ934_01300, FZ934_13095, FZ934_21165, FZ934_22195.
myo-Inositol <=> 2,4,6/3,5-Pentahydroxycyclohexanone. myo-Inositol + NAD+ <=> 2,4,6/3,5-Pentahydroxycyclohexanone + NADH + H+ (R01183, EC 1.1.1.18). Catalysed by myo-inositol 2-dehydrogenase / D-chiro-inositol 1-dehydrogenase: iolG (FZ934_08315), FZ934_08360, FZ934_08535, iolG (FZ934_11015), iolG (FZ934_24910), FZ934_25060.
2,4,6/3,5-Pentahydroxycyclohexanone <=> 3D-3,5/4-Trihydroxycyclohexane-1,2-dione. 2,4,6/3,5-Pentahydroxycyclohexanone <=> 3D-3,5/4-Trihydroxycyclohexane-1,2-dione + H2O (R02782, EC 4.2.1.44). Catalysed by inosose dehydratase: iolE (FZ934_03385), FZ934_12325, iolE (FZ934_25075).
3D-3,5/4-Trihydroxycyclohexane-1,2-dione => 5-Deoxy-D-glucuronate. 3D-3,5/4-Trihydroxycyclohexane-1,2-dione + H2O <=> 5-Deoxy-D-glucuronate (R08603, EC 3.7.1.22). Catalysed by 3D-(3,5/4)-trihydroxycyclohexane-1,2-dione acylhydrolase (decyclizing): iolD (FZ934_03390), FZ934_08485, iolD (FZ934_08505), iolD (FZ934_24905).
5-Deoxy-D-glucuronate <=> 2-Deoxy-5-keto-D-gluconic acid (R08503, EC 5.3.1.30). Catalysed by 5-deoxy-glucuronate isomerase: iolB (FZ934_03380), iolB (FZ934_08500).
2-Deoxy-5-keto-D-gluconic acid => 2-Deoxy-5-keto-D-gluconic acid 6-phosphate. 2-Deoxy-5-keto-D-gluconic acid + ATP <=> 2-Deoxy-5-keto-D-gluconic acid 6-phosphate + ADP (R05661, EC 2.7.1.92). Catalysed by 5-dehydro-2-deoxygluconokinase: iolC (FZ934_03395), iolC (FZ934_08510).
3-Oxopropanoate => Acetyl-CoA. 3-Oxopropanoate + CoA + NAD+ <=> Acetyl-CoA + CO2 + NADH + H+ (R00705, EC 1.2.1.18, 1.2.1.27). Catalysed by malonate-semialdehyde dehydrogenase (acetylating) / methylmalonate-semialdehyde dehydrogenase: FZ934_00895.
3-Oxopropanoate => Acetyl-CoA. 3-Oxopropanoate + CoA + NADP+ <=> Acetyl-CoA + CO2 + NADPH + H+ (R00706, EC 1.2.1.18). Catalysed by malonate-semialdehyde dehydrogenase (acetylating) / methylmalonate-semialdehyde dehydrogenase: FZ934_00895.
Glycerone phosphate => D-Glyceraldehyde 3-phosphate. D-Glyceraldehyde 3-phosphate <=> Glycerone phosphate (R01015, EC 5.3.1.1). Catalysed by triosephosphate isomerase (TIM): FZ934_06525.
myo-Inositol 4-phosphate => myo-Inositol. myo-Inositol 4-phosphate + H2O <=> myo-Inositol + Orthophosphate (R01186, EC 3.1.3.25). Catalysed by myo-inositol-1(or 4)-monophosphatase: FZ934_01300, FZ934_13095, FZ934_21165, FZ934_22195.
1D-chiro-Inositol <=> 1-Keto-D-chiro-inositol. 1D-chiro-Inositol + NAD+ <=> 1-Keto-D-chiro-inositol + NADH + H+ (R09951, EC 1.1.1.369). Catalysed by myo-inositol 2-dehydrogenase / D-chiro-inositol 1-dehydrogenase: iolG, FZ934_08360, FZ934_08535, FZ934_25060.
1-Keto-D-chiro-inositol <=> 2,4,6/3,5-Pentahydroxycyclohexanone (R09952, EC 5.3.99.11). Catalysed by 2-keto-myo-inositol isomerase: FZ934_08355, FZ934_26665.

The pathway described above: Inositol phosphate metabolism - Rhizobium grahamii
KEGG pathway rgr00562
Class: Metabolism > Carbohydrate metabolism
